A KEGG organism pathway
Organism: Bombus terrestris (buff-tailed bumblebee) (Eukaryotes > Animals > Insects > Hymenoptera)
The steps and any description are KEGG's general ones. This genome's genes are matched to them by orthology.

Reactions
1-Methylxanthine => 1-Methyluric acid. 1-Methylxanthine + H2O + Oxygen <=> 1-Methyluric acid + Hydrogen peroxide (R07942, EC 1.17.3.2). Catalysed by xanthine dehydrogenase/oxidase: 100645396, ry (100650366).
1,7-Dimethylxanthine => 1,7-Dimethyluric acid. 1,7-Dimethylxanthine + Oxygen + H2O <=> 1,7-Dimethyluric acid + Hydrogen peroxide (R07977, EC 1.17.3.2). Catalysed by xanthine dehydrogenase/oxidase: 100645396, ry.
Theobromine => 3,7-Dimethyluric acid. Theobromine + H2O + Oxygen <=> 3,7-Dimethyluric acid + Hydrogen peroxide (R07978, EC 1.17.3.2). Catalysed by xanthine dehydrogenase/oxidase: 100645396, ry.
7-Methylxanthine => 7-Methyluric acid. 7-Methylxanthine + Oxygen + H2O <=> 7-Methyluric acid + Hydrogen peroxide (R07979, EC 1.17.3.2). Catalysed by xanthine dehydrogenase/oxidase: 100645396, ry.

The pathway described above: Caffeine metabolism - Bombus terrestris (buff-tailed bumblebee)
KEGG pathway bter00232
Class: Metabolism > Biosynthesis of other secondary metabolites
